MapMan bin: Protein modification > phosphorylation > AGC protein kinase superfamily > protein kinase (PDK)
Species: Trochodendron aralioides
Database: MapMan bin assignment (PLAZA 5.0)
Identifier: 18.4.6.2
Parent bin: Protein modification > phosphorylation > AGC protein kinase superfamily

Genes assigned to this bin (2):
- TAR633G0321
- TAR623G1710
